MapMan bin: Protein biosynthesis > organelle machinery > plastidial ribosome > plastidial ribosome-associated proteins > ribosome biogenesis factor (PAC)
Species: Punica granatum
Database: MapMan bin assignment (PLAZA 5.0)
Identifier: 17.7.2.3.2
Parent bin: Protein biosynthesis > organelle machinery > plastidial ribosome > plastidial ribosome-associated proteins

Genes assigned to this bin (1):
- PGR044G1280
